secondary metabolism > sulfur-containing > glucosinolates > synthesis > aliphatic > methylthioalkylmalate dehydrogenase (MAM-DH);amino acid metabolism > synthesis > branched chain group > leucine specific
Chlamydomonas reinhardtii, MapMan bin assignment (MapMan 3, JGI v5.5)

Parent bin: secondary metabolism > sulfur-containing > glucosinolates > synthesis > aliphatic > methylthioalkylmalate dehydrogenase (MAM-DH);amino acid metabolism > synthesis > branched chain group
Child terms with annotated genes: secondary metabolism > sulfur-containing > glucosinolates > synthesis > aliphatic > methylthioalkylmalate dehydrogenase (MAM-DH);amino acid metabolism > synthesis > branched chain group > leucine specific > 3-isopropylmalate dehydrogenase (1)

secondary metabolism > sulfur-containing > glucosinolates > synthesis > aliphatic > methylthioalkylmalate dehydrogenase (MAM-DH);amino acid metabolism > synthesis > branched chain group > leucine specific > 3-isopropylmalate dehydrogenase (1):
- CHLRE_07g325400v5 (uncharacterized protein)
